Organism: Lonchura striata. Proteins placed by automatic annotation (unreviewed entries).

Sub-pathway: (S)-allantoin from urate
Step 1 of 3: factor independent urate hydroxylase (EC 1.7.3.3). Genes: UOX (RLOC_00002237, A0A218VEI4)
  urate + O2 + H2O = 5-hydroxyisourate + H2O2 [RHEA:21368]

Pathway: urate degradation (purine metabolism) in Lonchura striata.
